Organism: Dioscorea rotundata
Source: DrotundataCyc enzyme list, placed on PMN pathways by enzyme name (computationally predicted pathway/genome database)

Reaction steps:
1. S-adenosyl-L-methionine + (8S)-8-amino-7-oxononanoate <=> S-adenosyl-4-methylsulfanyl-2-oxobutanoate + (7R,8S)-diaminononanoate (EC 2.6.1.62)
   enzyme: 7,8-diaminopelargonic acid synthase, encoded by DRNTG_25698
2. (7R,8S)-diaminononanoate + CO2 + ATP => dethiobiotin + phosphate + ADP + 3 H+ (EC 6.3.3.3)
   enzyme: dethiobiotin synthetase, encoded by DRNTG_25698
3. 2 S-adenosyl-L-methionine + a sulfurated [sulfur carrier] + dethiobiotin + 2 reduced [2Fe-2S] ferredoxin => an unsulfurated [sulfur carrier] + biotin + 2 5'-deoxyadenosine + 2 L-methionine + 2 oxidized [2Fe-2S] ferredoxin (EC 2.8.1.6)
   enzyme: biotin synthase, encoded by DRNTG_08975, DRNTG_17569, DRNTG_06037, DRNTG_28876, DRNTG_31410

Genes (6): DRNTG_25698, DRNTG_08975, DRNTG_17569, DRNTG_06037, DRNTG_28876, DRNTG_31410

Pathway name: biotin biosynthesis from 8-amino-7-oxononanoate I

Identifier: PWY0-1507
Synonyms: biotin biosynthesis from 7-keto-8-aminopelargonate
Pathway class: Biotin Biosynthesis
Linked pathways: (8S)-8-amino-7-oxononanoate -> 8-amino-7-oxononanoate biosynthesis I; (8S)-8-amino-7-oxononanoate -> 8-amino-7-oxononanoate biosynthesis I
Evidence in the reference record: experimental

Summary (from the reference record of this pathway):
General information: biotin is a water soluble, heterocyclic cofactor for a small number of enzymes that facilitate the transfer of CO2 during carboxylation, decarboxylation and transcarboxylation reactions involved in fatty acid and carbohydrate metabolism [PMID 11706201, 15012185]. The biotin-requiring enzymes identified so far (including acetyl-CoA carboxylase, CPLX-6021, propionyl-CoA carboxylase, and pyruvate carboxylase) play essential roles in cell metabolism [PMID 8676868]. Biotin may also have functions in metabolism other than its mere catalytic role as an enzyme cofactor. It has been shown that biotin also carries out non-catalytic functions in the expression of methylcrotonyl-CoA carboxylase in Arabidopsis biotin-auxotroph mutants, by modulating and regulating gene expression [PMID 12644697]. Biotin biosynthesis is found in plants, bacteria (see BIOTIN-SYNTHESIS-PWY) and certain fungi. Although animals and most fungi cannot synthesize their own biotin, a daily intake is required for normal growth and development [PMID 11322938]. The biotin biosynthetic pathway has been explored in detail in bacteria (BIOTIN-SYNTHESIS-PWY). The ongoing success in sequencing whole genomes from other organisms has provided evidence that the general steps in bacterial biotin synthesis are conserved in plants [PMID 11322938]. About this pathway: The biotin pathway has been investigated using biotin-auxotroph mutants of bacteria and Arabidopsis thaliana. In Arabidopsis it could be shown that two enzymes correspond to certain mutations bio1 which has been shown to encode the biotin biosynthetic enzyme 7, 8-diaminopelargonic acid aminotransferase [PMID 8676868] and bio2 which encodes for the biotin synthase [PMID 8680961]. Biotin synthase is regarded as a key enzyme of the pathway. Despite of extensive studies the catalytic mechanism of this last step remains enigmatic and all the components involved in the reaction are not known yet. The reaction involves the insertion of a sulfur atom between the C 6 and C 9 of the imidazolidone ring of dethiobiotin and requires S-adenosyl-methionine (AdoMet) and a physiological reduction system to assemble the thiophene ring of biotin [PMID 0009501126]. During the reaction a radical species is generated by the reductive cleavage of AdoMet to introduce sulfur into dethiobiotin [PMID 11322938, 12714594]. The source of the sulfur in plants is not yet established but it has been proposed that biotin synthase itself may act as immediate sulfur donor hence proposing that biotin synthase is a reactant as well as a catalyst [PMID 9920791]. However, the biotin synthase activity could be clearly demonstrated in Arabidopsis utilizing the synthase and accessory proteins from E. coli [PMID 11706201]. It has been shown that mitochondrial components are necessary for the function of the enzyme, acting similar to the flavodoxin reduction system found in E. coli. The mitochondrial components identified were adrenodoxin, adrenodoxin reductase and cystein desulfurase (Nfs1) which proved to be essential for the plant biotin synthase reaction and accommodates the cellular location of the enzyme [PMID 12714594]. While the plant pathway is very similar to the bacterial one, a stable intermediate (9-mercaptodethiobiotin) was identified from cell cultures of lavender which differs from the pathway found in bacterial cells [PMID 8223585]. This compound is involved in the last step in biotin biosynthesis. The reaction, catalyzed by biotin synthase, is very complex and not yet fully understood. Furthermore, biotin synthase is the only enzyme of the pathway which has been investigated in plants on the molecular level [PMID 8680961, 9428635, 11706201, 12714594]. The enzyme catalyzing the first committed step of the biotin biosynthesis, i.e. 8-amino-7-oxononanoate synthase (AtbioF) is localised in the cytosol and not in the mitochondrium as is the last enzyme of the pathway biotin synthase. That strongly indicates that this pathway is compartimentalized which is also in contrast to the bacterial variant [PMID 16299174]. This complex spatial organization of biotin metabolism is comparable to the tetrahydrofolate biosynthesis (tetrahydrofolate biosynthesis II), another vitamin synthesized only by plants and microorganisms.
